# RNA degradation - Robiginitalea biformata
KEGG pathway rbi03018
Organism: Robiginitalea biformata (Prokaryotes > Bacteria > Bacteroidota > Robiginitalea)
Projected from a reference pathway through KEGG orthologs, so not all of it need apply to this organism.
Class: Genetic Information Processing > Folding, sorting and degradation

The correct processing, quality control and turnover of cellular RNA molecules are critical to many aspects in the expression of genetic information. In eukaryotes, two major pathways of mRNA decay exist and both pathways are initiated by poly(A) shortening of the mRNA. In the 5' to 3' pathway, this is followed by decapping which then permits the 5' to 3' exonucleolytic degradation of transcripts. In the 3' to 5' pathway, the exosome, a large multisubunit complex, plays a key role. The exosome exists in archaeal cells, too. In bacteria, endoribonuclease E, a key enzyme involved in RNA decay and processing, organizes a protein complex called degradosome. RNase E or R interacts with the phosphate-dependent exoribonuclease polynucleotide phosphorylase, DEAD-box helicases, and additional factors in the RNA-degrading complex.

Genes:
  RB2501_10005: enolase [K01689; EC 4.2.1.11]
  RB2501_02725: putative polyribonucleotide nucleotidyltransferase [K00962; EC 2.7.7.8]
  RB2501_00561: DEAD/DEAH box helicase-like protein [K11927; EC 5.6.2.7]
  RB2501_06895: ribonuclease R [K12573; EC 3.1.13.1]
  RB2501_00126: ATP-dependent RNA helicase [K05592; EC 5.6.2.7]
  RB2501_13654: ATP-dependent DNA helicase recQ [K03654; EC 5.6.2.4]
  RB2501_11727: putative ATP-dependent DNA helicase [K03654; EC 5.6.2.4]
  RB2501_10562: transcription termination factor Rho [K03628]
  RB2501_11792: hypothetical protein [K18682; EC 3.1.-.-]
  RB2501_13234: 6-phosphofructokinase [K00850; EC 2.7.1.11]
  RB2501_13019: diphosphate--fructose-6-phosphate 1-phosphotransferase [K00850; EC 2.7.1.11]
  RB2501_15769: molecular chaperone DnaK [K04043]
  RB2501_08955: chaperonin GroEL [K04077; EC 5.6.1.7]
  RB2501_12794: polyphosphate kinase [K00937; EC 2.7.4.1]
  RB2501_11862: polyphosphate kinase [K00937; EC 2.7.4.1]
  RB2501_11452: putative polyA polymerase [K00970; EC 2.7.7.19]
